A KEGG organism pathway
Organism: Plantibacter sp. PA-3-X8 (Prokaryotes > Bacteria > Actinomycetota > Plantibacter)
Genes are placed on KEGG's reference pathway by orthology. The organism may not use every step.
Only part of this genome's gene assignments is listed here.

Reactions
* Succinate + Quinone => Fumarate + Hydroquinone. Quinone + Succinate <=> Hydroquinone + Fumarate (R02164, EC 1.3.5.1). Catalysed by succinate dehydrogenase flavoprotein subunit: EAO79_17135; succinate dehydrogenase iron-sulfur subunit: EAO79_17140; succinate dehydrogenase cytochrome b subunit: sdhC (EAO79_17125); succinate dehydrogenase membrane anchor subunit: EAO79_17130.

Other genes on the map
* EAO79_12685: cytochrome ubiquinol oxidase subunit I [K00425; EC 7.1.1.7]
* cydB (EAO79_12690): cytochrome d ubiquinol oxidase subunit II [K00426; EC 7.1.1.7]
* EAO79_09965: RNA degradosome polyphosphate kinase [K00937; EC 2.7.4.1]
* EAO79_08705: inorganic diphosphatase [K01507; EC 3.6.1.1]
* atpB (EAO79_16120): F-type H+-transporting ATPase subunit a [K02108]
* EAO79_16110: F0F1 ATP synthase subunit B [K02109]
* atpE (EAO79_16115): F-type H+-transporting ATPase subunit c [K02110]
* EAO79_16100: F0F1 ATP synthase subunit alpha [K02111; EC 7.1.2.2, 7.2.2.1]
* atpD (EAO79_16090): F0F1 ATP synthase subunit beta [K02112; EC 7.1.2.2, 7.2.2.1]
* EAO79_16105: F0F1 ATP synthase subunit delta [K02113]
* EAO79_16095: F0F1 ATP synthase subunit gamma [K02115]
* EAO79_14170: protoheme IX farnesyltransferase [K02257; EC 2.5.1.141]
* EAO79_14180: heme A synthase [K02259; EC 1.17.99.9]
* ctaD (EAO79_14485): cytochrome c oxidase subunit I [K02274; EC 7.1.1.9]
* coxB (EAO79_14490): cytochrome c oxidase subunit II [K02275; EC 7.1.1.9]
* EAO79_14455: heme-copper oxidase subunit III [K02276; EC 7.1.1.9]
* EAO79_10735: NAD(P)/FAD-dependent oxidoreductase [K03885; EC 1.6.5.9]
* EAO79_14460: cystathionine beta-lyase [K03889; EC 7.1.1.8]
* EAO79_14465: ubiquinol-cytochrome C reductase [K03890; EC 7.1.1.8]
* EAO79_14470: ubiquinol-cytochrome c reductase cytochrome b subunit [K03891; EC 7.1.1.8]
* ppk2 (EAO79_01945): polyphosphate kinase 2 [K22468; EC 2.7.4.34]
* EAO79_14480: cytochrome c oxidase subunit 4 [K27109; EC 7.1.1.9]

Name of this pathway: Oxidative phosphorylation - Plantibacter sp. PA-3-X8
KEGG pathway plap00190
Class: Metabolism > Energy metabolism

Modules complete in this genome
* Succinate dehydrogenase, prokaryotes (M00149)
* Cytochrome bc1 complex respiratory unit (M00151)
* Cytochrome c oxidase, prokaryotes (M00155)
* F-type ATPase, prokaryotes and chloroplasts (M00157)
